Pathway: Cyanoamino acid metabolism - Acetobacter pomorum
KEGG pathway apom00460
Organism: Acetobacter pomorum (Prokaryotes > Bacteria > Alphaproteobacteria > Acetobacter)
The steps and any description are KEGG's general ones. This genome's genes are matched to them by orthology.
Only part of this genome's gene assignments is listed here.
Class: Metabolism > Metabolism of other amino acids

Reactions:
* Formamide => Ammonia. Formamide + H2O <=> Formate + Ammonia (R00524, EC 3.5.1.49). Catalysed by formamidase: amiF (CPF11_06585).
* L-Asparagine => L-Aspartate. L-Asparagine + H2O <=> L-Aspartate + Ammonia (R00485, EC 3.5.1.1). Catalysed by L-asparaginase: ansB (CPF11_12480).
* 3-Cyano-L-alanine => gamma-Glutamyl-beta-cyanoalanine. 3-Cyano-L-alanine + L-Glutamate <=> gamma-Glutamyl-beta-cyanoalanine + H2O (R03970, EC 2.3.2.2). Catalysed by gamma-glutamyltranspeptidase / glutathione hydrolase: ggt (CPF11_05960), CPF11_07135.
* 3-Aminopropiononitrile => gamma-Glutamyl-beta-aminopropiononitrile. 3-Aminopropiononitrile + L-Glutamate <=> gamma-Glutamyl-beta-aminopropiononitrile + H2O (R03971, EC 2.3.2.2). Catalysed by gamma-glutamyltranspeptidase / glutathione hydrolase: ggt, CPF11_07135.
* Glycine <=> L-Serine. 5,10-Methylenetetrahydrofolate + Glycine + H2O <=> Tetrahydrofolate + L-Serine (R00945, EC 2.1.2.1). Catalysed by glycine hydroxymethyltransferase: glyA (CPF11_10540).
